Molybdopterin biosynthesis in Flavobacterium pectinovorum

Class: Cofactor biosynthesis. Proteins placed by automatic annotation (unreviewed entries).

Member: molybdopterin adenylyltransferase (EC 2.7.7.75). Genes: EAH81_23030 (A0A502EAT2)
  molybdopterin + ATP + H(+) = adenylyl-molybdopterin + diphosphate [RHEA:31331]
Member: molybdopterin molybdotransferase (EC 2.10.1.1). Genes: EAH81_22995 (A0A502EAW3)
  adenylyl-molybdopterin + molybdate = Mo-molybdopterin + AMP + H(+) [RHEA:35047]
Member: GTP 3',8-cyclase (EC 4.1.99.22). Genes: moaA (EAH81_23035, A0A502EC85)
  GTP + AH2 + S-adenosyl-L-methionine = (8S)-3',8-cyclo-7,8-dihydroguanosine 5'-triphosphate + 5'-deoxyadenosine + L-methionine + A + H(+) [RHEA:49576]
